Carbohydrate-active enzymes of one genome, by CAZy family (locus or protein name [GenBank protein]).
Glycoside Hydrolases (GH) in 15 proteins; GlycosylTransferases (GT) in 23 proteins; Carbohydrate Esterases (CE) in 2 proteins; Carbohydrate-Binding Modules (CBM) in 6 proteins

GH3
  G0029_02345 (NagZ) [QOW48735.1]
GH23
  G0029_04480 [QOW49111.1]
  G0029_07165 [QOW49587.1]
  G0029_04465 [QOW49108.1]
  G0029_13335 [QOW50680.1]
GH23+CBM50+CBM50+CBM50+CBM50+CBM50+CBM50+CBM50+CBM50
  G0029_11065 [QOW50274.1]
GH25
  G0029_14810 [QOW50940.1]
GH103
  G0029_05165 (MltB) [QOW49236.1]
  G0029_15975 [QOW51132.1]
GH153
  G0029_11415 (PgaB) [QOW51303.1]
GHnc
  G0029_17720 [QOW51605.1]
  G0029_05390 [QOW49277.1]
  G0029_17690 [QOW51599.1]
  G0029_05020 (MltG) [QOW49208.1]
  G0029_05160 [QOW49235.1]
GT2
  G0029_15585 [QOW51070.1]
  G0029_11425 (PgaC) [QOW50336.1]
  G0029_15605 [QOW51074.1]
GT4
  G0029_15655 [QOW51083.1]
  G0029_15665 [QOW51085.1]
  G0029_02015 [QOW48670.1]
  G0029_02520 [QOW48768.1]
  G0029_12960 [QOW50613.1]
  G0029_15590 [QOW51071.1]
  G0029_15660 [QOW51084.1]
  G0029_15600 [QOW51073.1]
GT19
  G0029_07255 (LpxB) [QOW49603.1]
GT25
  G0029_12955 [QOW50612.1]
GT28
  G0029_00630 (MurG) [QOW48427.1]
GT30
  G0029_00750 [QOW48451.1]
GT51
  G0029_14250 (PonA) [QOW50840.1]
  G0029_10700 (MrcB) [QOW50214.1]
  G0029_11640 (MtgA) [QOW50374.1]
GT52
  G0029_15610 (fragment) [QOW51075.1]
GT119
  G0029_06945 (RodA) [QOW49553.1]
  G0029_14585 (FtsW) [QOW50897.1]
GTnc
  G0029_12950 [QOW50611.1]
  G0029_15625 [QOW51077.1]
CE4
  G0029_08315 (PuuE) [QOW49791.1]
CE11
  G0029_00660 [QOW48433.1]
CBM50
  G0029_14905 [QOW50952.1]
  G0029_15050 [QOW50978.1]
  G0029_05880 [QOW51227.1]
  G0029_12295 (LysM) [QOW50497.1]
CBMnc
  G0029_09015 [QOW49917.1]

The entry described above is Acinetobacter sp. YH12138 YH12138_T.